Organism: Salipiger thiooxidans. Proteins placed by automatic annotation (unreviewed entries).

Sub-pathway: AMP from IMP
Step 1 of 2: adenylosuccinate synthase (EC 6.3.4.4). Genes: purA (SAMN04488105_102275, A0A1G7BNT3)
  IMP + L-aspartate + GTP = N(6)-(1,2-dicarboxyethyl)-AMP + GDP + phosphate + 2 H(+) [RHEA:15753]
Step 2 of 2: adenylosuccinate lyase (EC 4.3.2.2). Genes: SAMN04488105_104167 (A0A1G7DE89)
  (2S)-2-[5-amino-1-(5-phospho-beta-D-ribosyl)imidazole-4-carboxamido]succinate = 5-amino-1-(5-phospho-beta-D-ribosyl)imidazole-4-carboxamide + fumarate [RHEA:23920]
  N(6)-(1,2-dicarboxyethyl)-AMP = fumarate + AMP [RHEA:16853]

Pathway: AMP biosynthesis via de novo pathway (purine metabolism) in Salipiger thiooxidans.
